L-lysine biosynthesis via AAA pathway in Pisolithus tinctorius Marx 270

Class: Amino-acid biosynthesis. Proteins placed by automatic annotation (unreviewed entries).

Sub-pathway: L-alpha-aminoadipate from 2-oxoglutarate
Step 1 of 5: homocitrate synthase (EC 2.3.3.14). Genes: M404DRAFT_168297 (A0A0C3MZY5)
  acetyl-CoA + 2-oxoglutarate + H2O = (2R)-homocitrate + CoA + H(+) [RHEA:12929]
Step 3 of 5: homoaconitate hydratase (EC 4.2.1.36). Genes: M404DRAFT_17929 (A0A0C3K0X7)
  (2R,3S)-homoisocitrate = cis-homoaconitate + H2O [RHEA:15485]

Sub-pathway: L-lysine from L-alpha-aminoadipate (fungal route)
Step 1 of 3: L-aminoadipate-semialdehyde dehydrogenase (EC 1.2.1.31); L-2-aminoadipate reductase (EC 1.2.1.95). Genes: M404DRAFT_1008543 (A0A0C3IAT4)
  (S)-2-amino-6-oxohexanoate + NADP(+) + H2O = L-2-aminoadipate + NADPH + 2 H(+) [RHEA:12304]
  (S)-2-amino-6-oxohexanoate + AMP + diphosphate + NADP(+) = L-2-aminoadipate + NADPH + ATP + H(+) [RHEA:46936]
  (S)-2-amino-6-oxohexanoate + NAD(+) + H2O = L-2-aminoadipate + NADH + 2 H(+) [RHEA:12308]
Step 3 of 3: saccharopine dehydrogenase (NAD(+), L-lysine-forming) (EC 1.5.1.7). Genes: M404DRAFT_147983 (A0A0C3IZP3)
  L-saccharopine + NAD(+) + H2O = L-lysine + 2-oxoglutarate + NADH + H(+) [RHEA:12440]
